# Glycosphingolipid biosynthesis - lacto and neolacto series - Lottia gigantea (owl limpet)
KEGG pathway lgi00601
Organism: Lottia gigantea (owl limpet) (Eukaryotes > Animals > other Protostomes > Mollusks)
The steps and any description are KEGG's general ones. This genome's genes are matched to them by orthology.
Class: Metabolism > Glycan biosynthesis and metabolism

Reactions:
- Lc3Cer => Lc4Cer. UDP-D-galactose + Lc3Cer <=> UDP + Lc4Cer (R06006, EC 2.4.1.86). Catalysed by beta-1,3-galactosyltransferase 1: LOTGIDRAFT_105149, LOTGIDRAFT_105150, LOTGIDRAFT_115678, LOTGIDRAFT_119959, LOTGIDRAFT_74895, LOTGIDRAFT_74915, LOTGIDRAFT_74916, LOTGIDRAFT_95967.
- Lc4Cer => IV2Fuc-Lc4Cer. GDP-L-fucose + Lc4Cer <=> GDP + IV2Fuc-Lc4Cer (R06156, EC 2.4.1.69). Catalysed by galactoside 2-L-fucosyltransferase 1/2: LOTGIDRAFT_107563, LOTGIDRAFT_107907, LOTGIDRAFT_129925, LOTGIDRAFT_150955, LOTGIDRAFT_161584, LOTGIDRAFT_164689, LOTGIDRAFT_167590, LOTGIDRAFT_169777, LOTGIDRAFT_175102, LOTGIDRAFT_229229.
- (Gal)3 (Glc)1 (GlcNAc)1 (Cer)1 => Type IB glycolipid. GDP-L-fucose + G00038 <=> GDP + Type IB glycolipid (R06170, EC 2.4.1.69). Catalysed by galactoside 2-L-fucosyltransferase 1/2: LOTGIDRAFT_107563, LOTGIDRAFT_107907, LOTGIDRAFT_129925, LOTGIDRAFT_150955, LOTGIDRAFT_161584, LOTGIDRAFT_164689, LOTGIDRAFT_167590, LOTGIDRAFT_169777, LOTGIDRAFT_175102, LOTGIDRAFT_229229.
- nLc6Cer => VI2Fuc-nLc6. GDP-L-fucose + nLc6Cer <=> GDP + VI2Fuc-nLc6 (R06035, EC 2.4.1.69). Catalysed by galactoside 2-L-fucosyltransferase 1/2: LOTGIDRAFT_107563, LOTGIDRAFT_107907, LOTGIDRAFT_129925, LOTGIDRAFT_150955, LOTGIDRAFT_161584, LOTGIDRAFT_164689, LOTGIDRAFT_167590, LOTGIDRAFT_169777, LOTGIDRAFT_175102, LOTGIDRAFT_229229.
- nLc6Cer => (Gal)3 (Glc)1 (GlcNAc)3 (Cer)1. UDP-N-acetyl-D-glucosamine + nLc6Cer <=> UDP + G00077 (R06189, EC 2.4.1.150). Catalysed by N-acetyllactosaminide beta-1,6-N-acetylglucosaminyltransferase: LOTGIDRAFT_103000, LOTGIDRAFT_140870, LOTGIDRAFT_140905, LOTGIDRAFT_173237, LOTGIDRAFT_64655, LOTGIDRAFT_64882, LOTGIDRAFT_73453.
- IV3Gala-nLc4-Cer => Type II B antigen. GDP-L-fucose + IV3Gala-nLc4-Cer <=> GDP + Type II B antigen (R06027, EC 2.4.1.-). Catalysed by galactoside 2-L-fucosyltransferase 1/2: LOTGIDRAFT_107563, LOTGIDRAFT_107907, LOTGIDRAFT_129925, LOTGIDRAFT_150955, LOTGIDRAFT_161584, LOTGIDRAFT_164689, LOTGIDRAFT_167590, LOTGIDRAFT_169777, LOTGIDRAFT_175102, LOTGIDRAFT_229229.
- Paragloboside => IV2Fuc-nLc4Cer. GDP-L-fucose + Paragloboside <=> GDP + IV2Fuc-nLc4Cer (R06024, EC 2.4.1.69). Catalysed by galactoside 2-L-fucosyltransferase 1/2: LOTGIDRAFT_107563, LOTGIDRAFT_107907, LOTGIDRAFT_129925, LOTGIDRAFT_150955, LOTGIDRAFT_161584, LOTGIDRAFT_164689, LOTGIDRAFT_167590, LOTGIDRAFT_169777, LOTGIDRAFT_175102, LOTGIDRAFT_229229.
- Gal-TypeIIA glycolipid => Type IIIH glycolipid. GDP-L-fucose + Gal-TypeIIA glycolipid <=> GDP + Type IIIH glycolipid (R06031, EC 2.4.1.69). Catalysed by galactoside 2-L-fucosyltransferase 1/2: LOTGIDRAFT_107563, LOTGIDRAFT_107907, LOTGIDRAFT_129925, LOTGIDRAFT_150955, LOTGIDRAFT_161584, LOTGIDRAFT_164689, LOTGIDRAFT_167590, LOTGIDRAFT_169777, LOTGIDRAFT_175102, LOTGIDRAFT_229229.
- (Gal)4 (GalNAc)1 (Glc)1 (GlcNAc)2 (LFuc)1 (Cer)1 => (Gal)4 (GalNAc)1 (Glc)1 (GlcNAc)2 (LFuc)2 (Cer)1. GDP-L-fucose + G00073 <=> GDP + G00074 (R06041, EC 2.4.1.69). Catalysed by galactoside 2-L-fucosyltransferase 1/2: LOTGIDRAFT_107563, LOTGIDRAFT_107907, LOTGIDRAFT_129925, LOTGIDRAFT_150955, LOTGIDRAFT_161584, LOTGIDRAFT_164689, LOTGIDRAFT_167590, LOTGIDRAFT_169777, LOTGIDRAFT_175102, LOTGIDRAFT_229229.
- GDP-L-fucose + iso-nLc8Cer <=> GDP + Monofucosyllactoisooctaosylceramide (R06085, EC 2.4.1.69). Catalysed by galactoside 2-L-fucosyltransferase 1/2: LOTGIDRAFT_107563, LOTGIDRAFT_107907, LOTGIDRAFT_129925, LOTGIDRAFT_150955, LOTGIDRAFT_161584, LOTGIDRAFT_164689, LOTGIDRAFT_167590, LOTGIDRAFT_169777, LOTGIDRAFT_175102, LOTGIDRAFT_229229.
- GDP-L-fucose + Monofucosyllactoisooctaosylceramide <=> GDP + G00079 (R06086, EC 2.4.1.69). Catalysed by galactoside 2-L-fucosyltransferase 1/2: LOTGIDRAFT_107563, LOTGIDRAFT_107907, LOTGIDRAFT_129925, LOTGIDRAFT_150955, LOTGIDRAFT_161584, LOTGIDRAFT_164689, LOTGIDRAFT_167590, LOTGIDRAFT_169777, LOTGIDRAFT_175102, LOTGIDRAFT_229229.
- GDP-L-fucose + iso-nLc8Cer <=> GDP + Monofucosyllactoisooctaosylceramide (R06089, EC 2.4.1.69). Catalysed by galactoside 2-L-fucosyltransferase 1/2: LOTGIDRAFT_107563, LOTGIDRAFT_107907, LOTGIDRAFT_129925, LOTGIDRAFT_150955, LOTGIDRAFT_161584, LOTGIDRAFT_164689, LOTGIDRAFT_167590, LOTGIDRAFT_169777, LOTGIDRAFT_175102, LOTGIDRAFT_229229.
- GDP-L-fucose + Monofucosyllactoisooctaosylceramide <=> GDP + G00079 (R06090, EC 2.4.1.69). Catalysed by galactoside 2-L-fucosyltransferase 1/2: LOTGIDRAFT_107563, LOTGIDRAFT_107907, LOTGIDRAFT_129925, LOTGIDRAFT_150955, LOTGIDRAFT_161584, LOTGIDRAFT_164689, LOTGIDRAFT_167590, LOTGIDRAFT_169777, LOTGIDRAFT_175102, LOTGIDRAFT_229229.
